A KEGG organism pathway
Organism: Erysipelothrix inopinata (Prokaryotes > Bacteria > other Bacillota > Erysipelothrix)
The steps and any description are KEGG's general ones. This genome's genes are matched to them by orthology.

[Reactions]
L-Alanine <=> D-Alanine (R00401, EC 5.1.1.1). Catalysed by alanine racemase: alr (H9L01_03225).
D-Glutamate => UDP-N-acetylmuramoyl-L-alanyl-D-glutamate. ATP + UDP-N-acetylmuramoyl-L-alanine + D-Glutamate <=> ADP + Orthophosphate + UDP-N-acetylmuramoyl-L-alanyl-D-glutamate (R02783, EC 6.3.2.9). Catalysed by UDP-N-acetylmuramoylalanine--D-glutamate ligase: murD (H9L01_09460).
L-Glutamate <=> D-Glutamate (R00260, EC 5.1.1.3). Catalysed by glutamate racemase: H9L01_06465.

The pathway described above: D-Amino acid metabolism - Erysipelothrix inopinata
KEGG pathway eio00470
Class: Metabolism > Metabolism of other amino acids
